Organism: Arthrobacter mobilis. Proteins placed by automatic annotation (unreviewed entries).

Sub-pathway: CoA from (R)-pantothenate
Step 1 of 5: pantothenate kinase (EC 2.7.1.33). Genes: coaA (HGG74_03640, A0A7X6K5M8)
  (R)-pantothenate + ATP = (R)-4'-phosphopantothenate + ADP + H(+) [RHEA:16373]
Step 3 of 5: phosphopantothenoylcysteine decarboxylase (EC 4.1.1.36); phosphopantothenate--cysteine ligase (CTP) (EC 6.3.2.5). Genes: coaBC (HGG74_05735, A0A7X6HDP3)
  N-[(R)-4-phosphopantothenoyl]-L-cysteine + H(+) = (R)-4'-phosphopantetheine + CO2 [RHEA:16793]
  (R)-4'-phosphopantothenate + L-cysteine + CTP = N-[(R)-4-phosphopantothenoyl]-L-cysteine + CMP + diphosphate + H(+) [RHEA:19397]
Step 4 of 5: pantetheine-phosphate adenylyltransferase (EC 2.7.7.3). Genes: coaD (HGG74_12465, A0A7X6HG10)
  (R)-4'-phosphopantetheine + ATP + H(+) = 3'-dephospho-CoA + diphosphate [RHEA:19801]
Step 5 of 5: dephospho-CoA kinase (EC 2.7.1.24). Genes: coaE (HGG74_15075, A0A7X6HGY9)
  3'-dephospho-CoA + ATP = ADP + CoA + H(+) [RHEA:18245]

Pathway: coenzyme A biosynthesis (cofactor biosynthesis) in Arthrobacter mobilis.
